Tetrahydrofolate biosynthesis in Litorilituus sediminis

Class: Cofactor biosynthesis. Proteins placed by automatic annotation (unreviewed entries).

Sub-pathway: 2-amino-4-hydroxy-6-hydroxymethyl-7,8-dihydropteridine diphosphate from 7,8-dihydroneopterin triphosphate
Step 3 of 4: dihydroneopterin aldolase (EC 4.1.2.25); 7,8-dihydroneopterin epimerase (EC 5.1.99.8). Genes: folB (EMK97_13700, A0A4P6PAR6)
  7,8-dihydroneopterin = 6-hydroxymethyl-7,8-dihydropterin + glycolaldehyde [RHEA:10540]
  7,8-dihydroneopterin = 7,8-dihydromonapterin [RHEA:45328]

Sub-pathway: 7,8-dihydrofolate from 2-amino-4-hydroxy-6-hydroxymethyl-7,8-dihydropteridine diphosphate and 4-aminobenzoate
Step 2 of 2: tetrahydrofolate synthase (EC 6.3.2.17); dihydrofolate synthase (EC 6.3.2.12). Genes: EMK97_17560 (A0A4V0ZGN0)
  (6S)-5,6,7,8-tetrahydrofolyl-(gamma-L-Glu)(n) + L-glutamate + ATP = (6S)-5,6,7,8-tetrahydrofolyl-(gamma-L-Glu)(n+1) + ADP + phosphate + H(+) [RHEA:10580]
  7,8-dihydropteroate + L-glutamate + ATP = 7,8-dihydrofolate + ADP + phosphate + H(+) [RHEA:23584]
  (6R)-5,10-methylenetetrahydrofolyl-(gamma-L-Glu)(n) + L-glutamate + ATP = (6R)-5,10-methylenetetrahydrofolyl-(gamma-L-Glu)(n+1) + ADP + phosphate + H(+) [RHEA:51912]
  10-formyltetrahydrofolyl-(gamma-L-Glu)(n) + L-glutamate + ATP = 10-formyltetrahydrofolyl-(gamma-L-Glu)(n+1) + ADP + phosphate + H(+) [RHEA:51904]

Sub-pathway: 5,6,7,8-tetrahydrofolate from 7,8-dihydrofolate
Step 1 of 1: dihydrofolate reductase (EC 1.5.1.3). Genes: EMK97_15170 (A0A4P6P5L6)
  (6S)-5,6,7,8-tetrahydrofolate + NADP(+) = 7,8-dihydrofolate + NADPH + H(+) [RHEA:15009]

Not placed at a step:
Other members. Genes: folK (EMK97_13695, A0A4P6P4U8), folK (EMK97_08510, A0A4P6P6E3)
